Steroid degradation - Escherichia coli BL21(DE3)
KEGG pathway ebl00984
Organism: Escherichia coli BL21(DE3) (Prokaryotes > Bacteria > Enterobacteria > Escherichia)
Derived from the reference map by orthology, which does not show that the pathway is active here.
Class: Metabolism > Xenobiotics biodegradation and metabolism

## Reactions
  3-[(3aS,4S,5R,7aS)-5-Hydroxy-7a-methyl-1-oxooctahydro-1H-inden-4-yl]-3-oxopropanoyl-CoA => Acetyl-CoA + (3aS,4S,5R,7aS)-5-Hydroxy-7a-methyl-1-oxooctahydro-1H-indene-4-carboxyl-CoA. 3-[(3aS,4S,5R,7aS)-5-Hydroxy-7a-methyl-1-oxooctahydro-1H-inden-4-yl]-3-oxopropanoyl-CoA + CoA <=> (3aS,4S,5R,7aS)-5-Hydroxy-7a-methyl-1-oxooctahydro-1H-indene-4-carboxyl-CoA + Acetyl-CoA (R13479, EC 2.3.1.16). Catalysed by acetyl-CoA acyltransferase: fadI (ECD_02266), fadA (ECD_03736).
  9-Carboxy-6-methyl-3,7-dioxononanoyl-CoA => Acetyl-CoA + 7-Carboxy-4-methyl-5-oxoheptanoyl-CoA. 9-Carboxy-6-methyl-3,7-dioxononanoyl-CoA + CoA <=> 7-Carboxy-4-methyl-5-oxoheptanoyl-CoA + Acetyl-CoA (R13483, EC 2.3.1.16). Catalysed by acetyl-CoA acyltransferase: fadI, fadA.
  3,24-Dioxocholest-4-en-26-oyl-CoA => Propanoyl-CoA + 3-Oxochol-4-en-24-oyl-CoA. 3,24-Dioxocholest-4-en-26-oyl-CoA + CoA <=> 3-Oxochol-4-en-24-oyl-CoA + Propanoyl-CoA (R13467, EC 2.3.1.16). Catalysed by acetyl-CoA acyltransferase: fadI, fadA.
  3,22-Dioxochol-4-en-24-oyl-CoA => Acetyl-CoA + 3-Oxopregnene-20-carboxyl-CoA. 3,22-Dioxochol-4-en-24-oyl-CoA + CoA <=> 3-Oxopregnene-20-carboxyl-CoA + Acetyl-CoA (R13471, EC 2.3.1.16). Catalysed by acetyl-CoA acyltransferase: fadI, fadA.
